# ABC transporters - Sclerotinia sclerotiorum
KEGG pathway ssl02010
Organism: Sclerotinia sclerotiorum (Eukaryotes > Fungi > Ascomycetes > Leotiomycetes)
Projected from a reference pathway through KEGG orthologs, so not all of it need apply to this organism.
Class: Environmental Information Processing > Membrane transport

Genes
- SS1G_13611: conserved hypothetical protein [K05657]
- SS1G_02000: hypothetical protein [K05658; EC 7.6.2.2]
- SS1G_04202: hypothetical protein [K05658; EC 7.6.2.2]
- SS1G_04252: hypothetical protein [K05658; EC 7.6.2.2]
- SS1G_04756: hypothetical protein [K05658; EC 7.6.2.2]
- SS1G_06184: hypothetical protein [K05658; EC 7.6.2.2]
- SS1G_07287: hypothetical protein [K05658; EC 7.6.2.2]
- SS1G_13852: hypothetical protein [K05658; EC 7.6.2.2]
- SS1G_07923: conserved hypothetical protein [K05662]
- SS1G_03324: hypothetical protein [K05665; EC 7.6.2.3]
